Organism: Thermomicrobium roseum DSM 5159, genome GCF_000021685.1 (Other_Bacteria); 1 of 9 orthologous groups of one pathway present.

- LpxP, Palmitoleoyl-ACP: Kdo2-lipid-IV acyltransferase (COG1560; EC 2.3.1.242): TRD_RS02990 (WP_012642049.1, 315 aa), TRD_RS05805 (WP_041435998.1, 293 aa)
Not found in this genome: LpxA (COG1043), LpxC (COG0774), LpxD (COG1044), LpxB (COG0763), LpxK (COG1663), KdsA (COG2877), KdsB (COG1212), KdtA (COG1519)

Pathway or system: Lipid A biosynthesis.
